Redox homeostasis > tocopherol biosynthesis > phytol kinase (VTE5)
Utricularia gibba, MapMan bin assignment (PLAZA 5.0)

Identifier: 10.6.7
Parent bin: Redox homeostasis > tocopherol biosynthesis

Genes assigned to this bin (2):
- unitig_37.g12326
- unitig_748.g7072
